Organism: Tarenaya hassleriana
Source: SpiderflowerCyc enzyme list, placed on PMN pathways by enzyme name (computationally predicted pathway/genome database)

Reactions in order:
1. L-tyrosine + 2-oxoglutarate <=> 3-(4-hydroxyphenyl)pyruvate + L-glutamate (EC 2.6.1.1, 2.6.1.57, 2.6.1.5, 2.6.1.27)
   enzyme: tyrosine aminotransferase, encoded by LOC104811506, LOC104811878, LOC104822161, LOC104822981, LOC104799934, LOC104824692, LOC104824693, LOC104808212, LOC104809038
2. 3-(4-hydroxyphenyl)pyruvate + dioxygen => CO2 + homogentisate (EC 1.13.11.27)
   enzyme: 4-hydroxyphenylpyruvate dioxygenase, encoded by LOC104815838
3. dioxygen + homogentisate => H+ + 4-maleyl-acetoacetate (EC 1.13.11.5)
   enzyme: homogentisate oxygenase, encoded by LOC104811882
4. 4-maleyl-acetoacetate => 4-fumaryl-acetoacetate (EC 5.2.1.2)
   no enzyme is linked to this step in the database
5. 4-fumaryl-acetoacetate + H2O => fumarate + acetoacetate + H+ (EC 3.7.1.2)
   enzyme: fumarylacetoacetate hydrolase, encoded by LOC104809472

Genes (12): LOC104811506, LOC104811878, LOC104822161, LOC104822981, LOC104799934, LOC104824692, LOC104824693, LOC104808212, LOC104809038, LOC104815838, LOC104811882, LOC104809472

The pathway described above is: L-tyrosine degradation I

Identifier: TYRFUMCAT-PWY
Synonyms: tyrosine fumarate catabolism
Pathway class: L-tyrosine Degradation
Evidence in the reference record: computational

Summary (from the reference record of this pathway):
This pathway of L-tyrosine degradation has been characterized in mammals, some bacteria, and the fungi Aspergillus nidulans and Aspergillus fumigatus [PMID 9734339, 7568087, 15262943, 19028908] and reviewed in [PMID 15581571] and [PMID 11567547]. L-Phenylalanine degradation shares this pathway after its initial hydroxylation to L-tyrosine (see MetaCyc pathway L-phenylalanine degradation I (aerobic)). Aspergillus nidulans also degrades phenylacetate via 2-hydroxyphenylacetate to homogentisate using this pathway [PMID 7673153]. The pathway ends in intermediates of central metabolism, as indicated by the pathway links. Deficiencies of enzymes in this pathway have been associated with several human genetic disorders (as indicated in the comments for the individual enzymes in this pathway). Homogentisate is a central intermediate. In addition to being further catabolized, it can also be a biosynthetic precursor for melanins (in [PMID 8071207]), and is used by higher plants in the biosynthesis of plastoquinone and tocopherols (in [PMID 15157070] and reviewed in [PMID 15581571]) (see MetaCyc pathways plastoquinol-9 biosynthesis I and vitamin E biosynthesis (tocopherols)).

This pathway does not occur in Escherichia coli and Salmonella, which cannot utilize L-tyrosine as a carbon and energy source (McFall, E. and Newman E. G. in [Neidhardt87]). The pathway is also lacking in the yeast Saccharomyces cerevisiae which uses a limited number of carbon sources for growth, but can use most amino acids as sole nitrogen source (in [PMID 15933030]) (see MetaCyc pathways L-phenylalanine degradation II (anaerobic) and L-phenylalanine degradation III).

A variation of this pathway has been reported in some Gram positive bacteria that can degrade L-tyrosine via 2,5-dihydroxyphenylacetate (homoprotocatechuate), rather than homogentisate, to pyruvate and succinate [PMID 931949, 20216]. Another variation has been shown in the gram positive bacterium Nocardia sp. 239 which can degrade L-tyrosine to homogentisate via p-hydroxyphenylpyruvate, p-hydroxyphenylacetaldehyde, and p-hydroxyphenylacetate. D- and L-phenylalanine were similarly degraded by this organism via the corresponding non-hydroxylated compounds [deBoer88a]. There is also evidence that the yeast Yarrowia lipolytica can degrade tyrosine to homogentisate through these intermediates [PMID 11472920]. Among the archaea, however, there is little information regarding aromatic amino acid degradation, even in the well studied hyperthermophile Pyrococcus furiosus (in [PMID 15803651]), although a preliminary pathway has been proposed [PMID 8206994].
